Menaquinone biosynthesis in Hathewaya histolytica NCTC503

Genome GCF_901482605.1 (Clostridia); 4 of 12 orthologous groups present.

- MenH, 2-succinyl-6-hydroxy-2,4-cyclohexadiene-1-carboxylate synthase (COG0596; EC 4.2.99.20): FGL08_RS06390 (WP_138209989.1, 270 aa), FGL08_RS06420 (WP_138209995.1, 285 aa)
- FadM, 1,4-dihydroxy-2-naphthoyl-CoA hydrolase (COG0824; EC 3.1.2.28): FGL08_RS10355 (WP_138210720.1, 146 aa)
- Add, 6-amino-6-deoxyfutalosine deaminase (COG1816; EC 3.5.4.40): FGL08_RS08450 (WP_138210372.1, 330 aa)
- MtnN, Futalosine hydrolase (COG0775; EC 3.2.2.26): FGL08_RS05635 (WP_138209854.1, 230 aa)
Not found in this genome: MenF (COG1169), MenD (COG1165), MenC (COG1441), MenE/FadK (COG0318), MenB (COG0447), MenA (COG1575), MqnA (COG1427), MqnD (COG2107)
